MapMan bin: RNA biosynthesis > RNA polymerase II-dependent transcription > transcription co-activation > MEDIATOR complex > head module > component MED19
Species: Beta vulgaris
Database: MapMan bin assignment (PLAZA 5.0)
Identifier: 15.3.4.4.1.6
Parent bin: RNA biosynthesis > RNA polymerase II-dependent transcription > transcription co-activation > MEDIATOR complex > head module

Genes assigned to this bin (2):
- EL10Ac1g00363
- EL10Ac5g10577
